A KEGG organism pathway
Organism: Brevibacillus sp. 7WMA2 (Prokaryotes > Bacteria > Bacilli > Brevibacillus)
Projected from a reference pathway through KEGG orthologs, so not all of it need apply to this organism.

Genes
- GOP56_14580: undecaprenyl/decaprenyl-phosphate alpha-N-acetylglucosaminyl 1-phosphate transferase [K02851; EC 2.7.8.33, 2.7.8.35]

The pathway described above: O-Antigen repeat unit biosynthesis - Brevibacillus sp. 7WMA2
KEGG pathway brw00542
Class: Metabolism > Glycan biosynthesis and metabolism

O-antigen is a repetitive glycan polymer synthesized as the most variable part in the lipopolysaccharide (LPS) biosynthesis (map00541). Structural diversity of O-antigen repeat units results from genetic diversity as summarized here for completely sequenced Escherichia coli genomes, many of which are for pathogenic strains.
